Organism: Fervidicola ferrireducens. Proteins placed by automatic annotation (unreviewed entries).

Member: glycerol-3-phosphate dehydrogenase [NAD(P)(+)] (EC 1.1.1.94); glycerol-3-phosphate dehydrogenase (NAD(+)) (EC 1.1.1.8). Genes: gpsA (AN618_22790, A0A140L1R1)
  sn-glycerol 3-phosphate + NAD(+) = dihydroxyacetone phosphate + NADH + H(+) [RHEA:11092]
  sn-glycerol 3-phosphate + NADP(+) = dihydroxyacetone phosphate + NADPH + H(+) [RHEA:11096]

Pathway: glycerophospholipid metabolism (membrane lipid metabolism) in Fervidicola ferrireducens.
